One subsystem of EMBL GEMs Tsukamurella pseudospumae JCM 13375, a genome-scale metabolic model of Tsukamurella pseudospumae JCM 13375: 4 reactions and 4 genes.
The model file names no subsystems; reactions are grouped by the subsystem or pathway that their identifiers have in BiGG, VMH, KEGG or MetaCyc, so a group may be only a fragment of its pathway.

1. R R  butanediol dehydrogenase, EC 1.1.1.4
   NAD+ + R R 2 3 Butanediol <-> H+ + NADH + R Acetoin  (cytosol)
   Genes: WP_068746402.1

2. Acetoin dehydrogenase, EC 1.1.1.303
   NAD+ + R Acetoin -> H+ + NADH + Diacetyl  (cytosol)
   Genes: WP_068570003.1

3. Acetoin dehydrogenase
   NADP+ + R Acetoin -> H+ + NADPH + Diacetyl  (cytosol)
   Genes: WP_068570003.1

4. HCO3 equilibration reaction, EC 4.2.1.1
   CO2 + H2O <-> H+ + Bicarbonate  (cytosol)
   Genes: WP_068574124.1 or WP_082789317.1 (can also be spontaneous)

Genes: WP_068570003.1, WP_068746402.1, WP_068574124.1, WP_082789317.1

Subsystem: Butanoate metabolism